Organism: Carpinus fangiana
Source: MapMan bin assignment (PLAZA 5.0)

Genes assigned to this bin (1):
- Cfa022415

MapMan bin: RNA biosynthesis > RNA polymerase II-dependent transcription > transcription co-activation > TFIId complex > component SPT3/TAF13
Identifier: 15.3.4.2.8
Parent bin: RNA biosynthesis > RNA polymerase II-dependent transcription > transcription co-activation > TFIId complex
